A KEGG organism pathway
Organism: Pseudomonas frederiksbergensis (Prokaryotes > Bacteria > other Gammaproteobacteria > Pseudomonas)
Projected from a reference pathway through KEGG orthologs, so not all of it need apply to this organism.

[Interactions and regulation (reference wiring, genes placed by orthology)]
  PFAS1_05035 [MMAB] activates Cob(II)alamin by binding.

[Genes]
  PFAS1_05035: ATP:cob(I)alamin adenosyltransferase [K00798; EC 2.5.1.17]
  PFAS1_23745: methionine synthase [K00548; EC 2.1.1.13]

The pathway described above: Cobalamin transport and metabolism - Pseudomonas frederiksbergensis
KEGG pathway pfk04980
Class: Organismal Systems > Digestive system
